Tsc2
Organism: Rattus norvegicus (translated from human by orthology)
Evidence: text mining, prediction, high-throughput screens or automatic expansion of pathway diagrams; not curated as such by hand
Identifier: D3ZLW4

Text-mined or predicted regulation:
1. A0A1W2Q6N9 acts on Tsc2 [REACH; PMID 23244622, 25219658]
2. A0A8I6G4B8 acts on Tsc2 [REACH, Sparser; PMID 18670866, 24316235]
3. Ins1 (Insulin-1) acts on Tsc2 [REACH, Sparser; PMID 18670866, 24316235]
4. A0A8I6A4I6 acts on Tsc2 [Sparser; PMID 32308763]
5. A0A8I6AIV4 acts on Tsc2 [REACH; PMID 20304964]
6. A0A8I6GI01 acts on Tsc2 [REACH; PMID 18757826]
7. A6HU14 acts on Tsc2 [REACH; PMID 32393148]
8. Akt1s1 acts on Tsc2 [REACH; PMID 20127721]
9. Csf1 (Macrophage colony-stimulating factor 1) acts on Tsc2 [REACH, Sparser; PMID 28092373]
10. Dctn3 acts on Tsc2 [REACH; PMID 20304964]
11. Egf acts on Tsc2 [BEL-Large-Corpus; PMID 17081983]
12. Erbb2 acts on Tsc2 [NetworKIN; PMID 17570479]
13. Igf1 (Insulin-like growth factor 1) acts on Tsc2 [REACH; PMID 24612393]
14. Insr acts on Tsc2 [NetworKIN; PMID 17570479]
15. Prkca acts on Tsc2 [NetworKIN; PMID 17570479]
16. Prkg1 acts on Tsc2 [REACH; PMID 32393148]
17. Rptor acts on Tsc2 [REACH; PMID 22607554]
18. A6HTZ6 induces transcription of Tsc2 [ExTRI; PMID 12884363]
19. Esr1 induces transcription of Tsc2 [ExTRI; PMID 18056446]
20. Hmga2 induces transcription of Tsc2 [GEREDB; PMID 12097287]
21. Nfatc3 (Nuclear factor of activated T-cells, cytoplasmic 3) induces transcription of Tsc2 [ExTRI; PMID 22696685]
22. Nfya induces transcription of Tsc2 [ExTRI; PMID 17989114]
23. Tsc22d1 (TSC22 domain family protein 1) induces transcription of Tsc2 [ExTRI; PMID 14612383]
24. Transcription factors without a cited paper, each regulates transcription of Tsc2: A0A8I5ZMQ8, E2f4, Egr1, Fos, Foxp1, Mitf, Tfap2c [PAZAR, DoRothEA confidence D]; Atf3, Six5, Usf2 [ENCODE-proximal]; Ep300 [ENCODE-distal]; Ets1 [ENCODE-proximal, JASPAR, PAZAR, DoRothEA confidence C]; Maf, Mbd2, Nr2f1, Rara, Srebf2, Zfp263 [ReMap, DoRothEA confidence D]